Pathway: Pyruvate metabolism - Haloferax denitrificans MBLA0123
KEGG pathway hdr00620
Organism: Haloferax denitrificans MBLA0123
Projected from a reference pathway through KEGG orthologs, so not all of it need apply to this organism.
Only part of this genome's gene assignments is listed here.
Class: Metabolism > Carbohydrate metabolism

## Reactions
- Enzyme N6-(dihydrolipoyl)lysine <=> Enzyme N6-(lipoyl)lysine. Enzyme N6-(dihydrolipoyl)lysine + NAD+ <=> Enzyme N6-(lipoyl)lysine + NADH + H+ (R07618, EC 1.8.1.4). Catalysed by dihydrolipoyl dehydrogenase: lpdA (ACOZ39_13820).
- Phosphoenolpyruvate => Oxaloacetate. Orthophosphate + Oxaloacetate <=> H2O + Phosphoenolpyruvate + CO2 (R00345, EC 4.1.1.31). Catalysed by phosphoenolpyruvate carboxylase: ppc (ACOZ39_09345).
- Phosphoenolpyruvate => Pyruvate. ATP + Pyruvate <=> ADP + Phosphoenolpyruvate (R00200, EC 2.7.1.40). Catalysed by pyruvate kinase: pyk (ACOZ39_03025).
- Phosphoenolpyruvate => Pyruvate. Nucleoside triphosphate + Pyruvate <=> NDP + Phosphoenolpyruvate (R02320, EC 2.7.1.40). Catalysed by pyruvate kinase: pyk.
